Organism: Sphingobium wenxiniae. Proteins placed by automatic annotation (unreviewed entries).

Sub-pathway: succinyl-CoA from propanoyl-CoA
Step 1 of 3: propionyl-CoA carboxylase (EC 6.4.1.3). Genes: ATN00_13175 (A0A0S3F098), IQ35_00136 (A0A562KQ25)
  propanoyl-CoA + hydrogencarbonate + ATP = (S)-methylmalonyl-CoA + ADP + phosphate + H(+) [RHEA:23720]

Pathway: propanoyl-CoA degradation (metabolic intermediate metabolism) in Sphingobium wenxiniae.
